Propanoyl-CoA degradation in Pelagibacterium lacus

Class: Metabolic intermediate metabolism. Proteins placed by automatic annotation (unreviewed entries).

Sub-pathway: succinyl-CoA from propanoyl-CoA
Step 1 of 3: propionyl-CoA carboxylase (EC 6.4.1.3). Genes: accC (DVH29_09770, A0A369W9G6)
  propanoyl-CoA + hydrogencarbonate + ATP = (S)-methylmalonyl-CoA + ADP + phosphate + H(+) [RHEA:23720]
